# Tyrosine metabolism - Uruburuella testudinis
KEGG pathway ute00350
Organism: Uruburuella testudinis (Prokaryotes > Bacteria > Betaproteobacteria > Uruburuella)
The steps and any description are KEGG's general ones. This genome's genes are matched to them by orthology.
Only part of this genome's gene assignments is listed here.
Class: Metabolism > Amino acid metabolism

## Reactions
- L-Tyrosine <=> 3-(4-Hydroxyphenyl)pyruvate. L-Tyrosine + 2-Oxoglutarate <=> 3-(4-Hydroxyphenyl)pyruvate + L-Glutamate (R00734, EC 2.6.1.1, 2.6.1.57, 2.6.1.9). Catalysed by aspartate aminotransferase: LVJ83_07465; histidinol-phosphate aminotransferase: hisC (LVJ83_03185); aromatic-amino-acid transaminase: LVJ83_03730.
- 4-Hydroxyphenylacetate => 3,4-Dihydroxyphenylacetate. 4-Hydroxyphenylacetate + Oxygen + NADH + H+ <=> 3,4-Dihydroxyphenylacetate + NAD+ + H2O (R02698, EC 1.14.14.9). Catalysed by flavin reductase (NADH): hpaC (LVJ83_01565).
- Succinate semialdehyde => Succinate. Succinate semialdehyde + NAD+ + H2O <=> Succinate + NADH + H+ (R00713, EC 1.2.1.16). Catalysed by succinate-semialdehyde dehydrogenase / glutarate-semialdehyde dehydrogenase: LVJ83_10950.
- Succinate semialdehyde => Succinate. Succinate semialdehyde + NADP+ + H2O <=> Succinate + NADPH + H+ (R00714, EC 1.2.1.16, 1.2.1.79). Catalysed by succinate-semialdehyde dehydrogenase / glutarate-semialdehyde dehydrogenase: LVJ83_10950.
- 3-Hydroxyphenylacetate => 3,4-Dihydroxyphenylacetate. 3-Hydroxyphenylacetate + Oxygen + NADH + H+ <=> 3,4-Dihydroxyphenylacetate + NAD+ + H2O (R03299, EC 1.14.14.9). Catalysed by flavin reductase (NADH): hpaC.
- 3,4-Dihydroxyphenylethyleneglycol <=> 3,4-Dihydroxymandelaldehyde. 3,4-Dihydroxyphenylethyleneglycol + NAD+ <=> 3,4-Dihydroxymandelaldehyde + NADH + H+ (R04880, EC 1.1.1.1). Catalysed by S-(hydroxymethyl)glutathione dehydrogenase / alcohol dehydrogenase: LVJ83_08545; acetaldehyde dehydrogenase / alcohol dehydrogenase: adhE (LVJ83_02270); alcohol dehydrogenase, propanol-preferring: adhP (LVJ83_09825).
